Pentose phosphate pathway in Scyliorhinus torazame

Class: Carbohydrate degradation. Proteins placed by automatic annotation (unreviewed entries).

Sub-pathway: D-glyceraldehyde 3-phosphate and beta-D-fructose 6-phosphate from D-ribose 5-phosphate and D-xylulose 5-phosphate (non-oxidative stage)
Step 2 of 3: transaldolase (EC 2.2.1.2). Genes: scyTo_0001203 (A0A401PAL6)
  D-sedoheptulose 7-phosphate + D-glyceraldehyde 3-phosphate = D-erythrose 4-phosphate + beta-D-fructose 6-phosphate [RHEA:17053]

Sub-pathway: D-ribulose 5-phosphate from D-glucose 6-phosphate (oxidative stage)
Step 2 of 3: 6-phosphogluconolactonase (EC 3.1.1.31). Genes: scyTo_0015247 (A0A401P6K2)
  6-phospho-D-glucono-1,5-lactone + H2O = 6-phospho-D-gluconate + H(+) [RHEA:12556]
Step 3 of 3: phosphogluconate dehydrogenase (NADP(+)-dependent, decarboxylating) (EC 1.1.1.44). Genes: scyTo_0004888 (A0A401NYQ0)
  6-phospho-D-gluconate + NADP(+) = D-ribulose 5-phosphate + CO2 + NADPH [RHEA:10116]

Not placed at a step:
Other members. Genes: scyTo_0018223 (A0A401PQY4)
